Organism: Zea mays
Source: MapMan bin assignment (PLAZA 5.0)

Genes assigned to this bin (1):
- LOC100279224 (Tetratricopeptide repeat (TPR)-like superfamily protein)

MapMan bin: Photosynthesis > photophosphorylation > photosystem I > assembly and maintenance > assembly factor (PYG7)
Identifier: 1.1.4.3.5
Parent bin: Photosynthesis > photophosphorylation > photosystem I > assembly and maintenance
